Regulon: LOC106303917 targets
Species: Brassica oleracea
Database: PlantRegMap

Genes with the motif in their promoter (1085):
LOC106302858, LOC106330779, LOC106339636, LOC106311556, LOC106344687, LOC106329858, LOC106297457, LOC106300873, LOC106301330, LOC106330991, LOC106311239, LOC106322535, LOC106294602, LOC106318412, LOC106294449, LOC106320940, LOC106295602, LOC106325208, LOC106309222, LOC106300465, LOC106340267, LOC106315593, LOC106338307, LOC106310693, LOC106308076,
LOC106326637, LOC106318997, LOC106312103, LOC106338398, LOC106304521, LOC106321084, LOC106316791, LOC106336949, LOC106298619, LOC106338695, LOC106322859, LOC106293830, LOC106334111, LOC106293351, LOC106296756, LOC106308028, LOC106318354, LOC106292646, LOC106300511, LOC106297910, LOC106296446, LOC106328609, LOC106302258, LOC106335150, LOC106332424,
LOC106323481, LOC106316769, LOC106326664, LOC106332844, LOC106325926, LOC106294369, LOC106338670, LOC106344487, LOC106292181, LOC106319691, LOC106342666, LOC106311575, LOC106305364, LOC106323684, LOC106329899, LOC106299294, TRNAK-UUU, LOC106325100, LOC106304458, LOC106308735, LOC106327002, LOC106344835, LOC106322458, LOC106327777, LOC106337536,
LOC106292792, LOC106344107, LOC106341541, LOC106337893, LOC106301002, LOC106327306, LOC106332270, LOC106310279, LOC106340133, LOC106310228, LOC106319212, LOC106295703, LOC106341921, LOC106321193, LOC106341641, LOC106332055, LOC106342646, LOC106339612, LOC106344735, LOC106332275, LOC106338476, LOC106322465, LOC106297120, LOC106331350, LOC106317839,
LOC106311673, LOC106325469, LOC106307844, LOC106343752, LOC106295196, LOC106340982, LOC106312920, LOC106302884, LOC106329541, TRNAD-GUC, LOC106305612, LOC106341204, LOC106323982, LOC106327804, orf100b, LOC106300248, LOC106332926, LOC106337177, LOC106334162, LOC106315284, LOC106293753, LOC106333344, LOC106327250, LOC106313259, LOC106330939,
LOC106303479, LOC106336561, LOC106336003, LOC106325372, LOC106301651, LOC106298058, LOC106305132, LOC106320114, LOC106327331, LOC106301860, LOC106315364, LOC106298065, LOC106341525, LOC106301425, LOC106320160, LOC106324006, LOC106318880, LOC106325583, LOC106324011, LOC106308229, LOC106313467, LOC106303232, LOC106341318, LOC106310169, LOC106341536,
LOC106310257, LOC106297965, LOC106344000, LOC106314442, LOC106306896, LOC106311710, LOC106339621, LOC106293318, LOC106304330, LOC106319149, LOC106300304, LOC106296282, LOC106335708, LOC106335358, LOC106333440, LOC106327584, LOC106328593, LOC106334054, LOC106294945, LOC106325733, LOC106307663, LOC106292956, LOC106322880, LOC106328426, LOC106331435,
LOC106327055, LOC106327503, LOC106310454, LOC106315520, LOC106299170, LOC106305158, LOC106297021, LOC106307156, LOC106333010, LOC106321643, LOC106338518, LOC106307837, LOC106337065, LOC106296199, LOC106305967, LOC106332362, LOC106307716, LOC106300309, LOC106297522, LOC106311702, LOC106296777, LOC106300153, LOC106295128, LOC106304074, LOC106315688,
LOC106334190, LOC106338135, LOC106317918, LOC106340441, LOC106293838, LOC106322874, LOC106312960, LOC106314983, LOC106311214, LOC106336074, LOC106318504, LOC106308861, LOC106311488, LOC106335515, LOC106329036, LOC106322476, LOC106325742, LOC106314204, LOC106297296, LOC106318498, LOC106334393, LOC106324220, LOC106316280, LOC106328313, LOC106308362,
LOC106309688, LOC106309702, LOC106342435, LOC106309941, TRNAK-CUU, LOC106334836, LOC106315544, LOC106333269, LOC106315273, LOC106295215, LOC106333825, LOC106324433, LOC106302367, LOC106331204, LOC106343717, LOC106337685, LOC106323436, LOC106309122, LOC106330074, LOC106331051, LOC106324108, atp4, LOC106302872, LOC106313105, LOC106298061,
LOC106332848, LOC106328980, LOC106309274, LOC106299841, LOC106328116, LOC106319374, LOC106300060, LOC106323348, LOC106310540, LOC106319337, LOC106326616, LOC106314927, LOC106338055, LOC106314609, LOC106309547, LOC106326106, LOC106311669, LOC106344258, LOC106306233, LOC106292719, LOC106333267, LOC106313182, LOC106314592, LOC106309033, LOC106338787,
LOC106324500, LOC106301837, LOC106315701, LOC106292710, LOC106326352, LOC106293756, LOC106313815, LOC106324643, LOC106316690, LOC106305262, LOC106324394, LOC106341770, LOC106301522, LOC106330593, LOC106298071, LOC106343780, LOC106300990, LOC106302148, LOC106334331, LOC106300166, LOC106325258, LOC106332041, LOC106325815, LOC106320455, LOC106335275,
LOC106340386, LOC106314171, LOC106337354, LOC106322250, LOC106325550, LOC106320154, LOC106300657, LOC106327308, LOC106305922, LOC106318379, LOC106325540, LOC106330166, LOC106310415, LOC106327488, LOC106323578, LOC106343148, LOC106323040, LOC106305189, LOC106339365, LOC106329067, LOC106329739, LOC106327511, LOC106306926, LOC106297039, LOC106337793,
LOC106339691, LOC106325110, LOC106303937, LOC106321553, LOC106306300, LOC106332472, LOC106340929, LOC106294454, LOC106305822, LOC106293386, LOC106323987, nad4L, LOC106293264, LOC106295510, LOC106330393, LOC106330739, LOC106341882, LOC106303038, LOC106344450, LOC106298432, LOC106337244, LOC106339770, LOC106344248, LOC106316803, LOC106342402,
LOC106326512, LOC106314206, LOC106298733, LOC106327535, LOC106337600, LOC106314644, LOC106344459, LOC106312551, LOC106318253, LOC106303831, LOC106314079, LOC106335460, LOC106308828, LOC106320386, LOC106297316, LOC106313019, LOC106299794, LOC106310252, LOC106330228, LOC106341868, LOC106319779, LOC106301465, LOC106319005, LOC106311294, LOC106339957,
LOC106296019, LOC106342576, LOC106297153, LOC106301536, LOC106319991, LOC106307214, LOC106340287, LOC106322940, LOC106331879, LOC106311749, LOC106344901, LOC106341162, LOC106307790, LOC106299913, LOC106329347, LOC106310715, LOC106295706, LOC106318872, LOC106312428, LOC106316198, LOC106344127, LOC106305878, LOC106328411, LOC106330204, LOC106323472,
LOC106307983, LOC106344932, LOC106328950, LOC106307129, LOC106318363, LOC106302921, LOC106321925, LOC106312797, LOC106326810, LOC106336832, LOC106321190, LOC106335604, LOC106313488, LOC106337501, LOC106311081, LOC106303458, LOC106307845, LOC106334881, LOC106327047, LOC106344982, LOC106296872, LOC106309078, LOC106339838, LOC106328234, LOC106341097,
LOC106315485, LOC106302330, LOC106304863, LOC106299815, LOC106339667, LOC106314696, LOC106301222, LOC106333655, LOC106339610, LOC106343787, LOC106292493, LOC106326648, LOC106341769, LOC106314945, LOC106320410, LOC106325527, LOC106307797, LOC106307040, LOC106344539, LOC106299884, LOC106326508, LOC106339575, LOC106306720, LOC106337447, LOC106324128,
LOC106317642, LOC106304011, LOC106293827, LOC106332060, LOC106331469, LOC106340498, LOC106345135, LOC106303406, LOC106334573, LOC106319981, LOC106301273, LOC106344698, LOC106326811, LOC106318663, LOC106329557, LOC106321734, LOC106327613, LOC106344085, LOC106308293, LOC106298180, LOC106300014, LOC106305179, LOC106337467, LOC106305893, LOC106292504,
LOC106332835, LOC106331902, LOC106297258, LOC106323250, LOC106317294, LOC106328506, LOC106298743, LOC106323571, LOC106309363, LOC106337136, LOC106313518, LOC106331608, LOC106319734, LOC106292745, LOC106340754, LOC106294873, LOC106310320, LOC106302845, LOC106324878, LOC106324974, LOC106308117, LOC106336541, LOC106333709, LOC106321888, LOC106293702,
LOC106315822, LOC106315795, LOC106340241, LOC106312164, LOC106296779, LOC106302623, LOC106340717, LOC106294614, LOC106294690, LOC106315556, LOC106328492, LOC106316006, LOC106309867, LOC106311572, LOC106336491, LOC106310879, LOC106325627, LOC106338405, LOC106339208, LOC106305408, LOC106308974, LOC106331190, LOC106306665, LOC106294732, LOC106320140,
LOC106296588, LOC106301019, LOC106301220, LOC106319476, LOC106309076, LOC106316290, LOC106335688, LOC106342201, LOC106296228, LOC106320113, LOC106324292, LOC106308554, LOC106345099, LOC106343027, LOC106305964, LOC106304804, LOC106341874, LOC106304699, LOC106310507, LOC106299991, LOC106316537, LOC106298078, LOC106327478, LOC106304411, LOC106316069,
LOC106308414, LOC106343820, LOC106327734, LOC106304260, LOC106294388, LOC106301189, LOC106333307, LOC106315351, LOC106311776, LOC106298917, LOC106337012, LOC106323119, LOC106300647, LOC106330808, LOC106295607, LOC106338364, LOC106295176, orf100a, LOC106334141, LOC106311784, LOC106305871, LOC106306084, LOC106301412, LOC106343234, LOC106301280,
LOC106339407, LOC106292223, LOC106299003, LOC106302554, LOC106339033, LOC106327900, LOC106323559, LOC106344039, LOC106335995, LOC106308423, LOC106295572, LOC106343570, LOC106293891, LOC106292337, LOC106307655, LOC106344386, LOC106300140, LOC106335623, LOC106310113, LOC106318976, LOC106339571, LOC106296624, LOC106304663, LOC106329119, LOC106330964,
LOC106339026, LOC106326461, LOC106323261, LOC106295070, LOC106294010, LOC106335712, LOC106324751, LOC106315612, LOC106305943, LOC106315536, LOC106341804, LOC106341209, LOC106324997, LOC106313826, LOC106332277, LOC106314946, LOC106329628, LOC106343718, LOC106339063, LOC106343507, LOC106303839, LOC106308105, LOC106315454, LOC106307397, LOC106303616,
LOC106309692, TRNAR-ACG, LOC106294609, LOC106344980, LOC106333123, LOC106306524, LOC106301921, LOC106295188, LOC106320687, LOC106310838, LOC106339573, LOC106315296, LOC106338059, LOC106307161, LOC106315357, LOC106341895, LOC106329702, LOC106326107, LOC106341666, LOC106296977, LOC106298110, LOC106294918, LOC106316566, LOC106301110, LOC106321055,
LOC106344814, LOC106294586, LOC106341915, LOC106293103, LOC106320862, LOC106299683, LOC106292556, LOC106312809, LOC106326220, LOC106317385, LOC106325739, LOC106317075, LOC106308628, LOC106305712, LOC106310849, LOC106313779, LOC106311388, LOC106296918, LOC106332816, LOC106327735, LOC106310676, LOC106297846, LOC106318581, LOC106306248, LOC106339323,
LOC106292657, LOC106329544, LOC106300849, LOC106342561, LOC106336450, LOC106315014, LOC106298572, LOC106332792, LOC106313291, LOC106326334, LOC106295463, LOC106293900, LOC106309453, LOC106342537, LOC106307207, LOC106325802, LOC106340954, LOC106317588, LOC106293434, LOC106312826, LOC106304071, LOC106296718, LOC106341308, LOC106322871, LOC106293839,
LOC106292567, LOC106319155, LOC106333327, LOC106314337, LOC106299725, LOC106308429, LOC106316260, LOC106322559, LOC106325891, LOC106330471, LOC106302433, LOC106333439, LOC106302120, LOC106311371, LOC106318179, LOC106340939, LOC106318837, LOC106312924, LOC106333797, LOC106292515, LOC106326948, LOC106295052, LOC106325489, LOC106313017, LOC106332912,
LOC106320391, LOC106335444, LOC106340273, LOC106330170, LOC106317770, LOC106311403, LOC106327581, LOC106296881, LOC106303297, LOC106321250, LOC106302027, LOC106333509, LOC106301242, LOC106302177, LOC106299328, LOC106329545, LOC106314625, LOC106300158, LOC106339496, LOC106294329, LOC106314383, LOC106306088, LOC106324296, LOC106337692, LOC106303265,
LOC106312222, LOC106323377, LOC106316429, LOC106331546, LOC106316895, LOC106292564, TRNAH-GUG, LOC106313781, LOC106315187, LOC106300528, LOC106317788, LOC106328903, LOC106299538, LOC106294011, LOC106309582, LOC106302100, LOC106337731, LOC106309052, LOC106299559, LOC106335956, LOC106311940, LOC106337611, LOC106328068, LOC106323106, LOC106338324,
LOC106308507, LOC106294077, LOC106306158, LOC106314928, LOC106337526, LOC106293571, LOC106308835, LOC106343788, LOC106321912, LOC106298732, LOC106296111, LOC106300116, LOC106326593, LOC106296305, LOC106334092, LOC106299862, LOC106344301, LOC106307451, LOC106316728, LOC106312331, LOC106306390, LOC106306984, LOC106305062, LOC106326862, LOC106336479,
LOC106295652, LOC106340616, LOC106298756, LOC106292707, LOC106330721, LOC106302852, LOC106317293, LOC106306747, LOC106301276, LOC106328591, LOC106329602, LOC106321037, LOC106336207, LOC106337158, LOC106295032, LOC106310604, LOC106338705, LOC106296041, LOC106325416, LOC106307266, LOC106307557, LOC106325856, LOC106295559, LOC106299735, LOC106293800,
LOC106342318, LOC106313121, LOC106296608, LOC106303664, LOC106330429, LOC106343337, LOC106318182, LOC106301803, LOC106313593, LOC106293720, LOC106304510, LOC106330774, LOC106299823, LOC106315021, LOC106313324, LOC106343609, LOC106340597, LOC106343006, LOC106293574, LOC106317980, LOC106307405, LOC106323372, LOC106315563, LOC106318291, LOC106325902,
LOC106317560, LOC106336492, LOC106293748, LOC106307661, LOC106295747, LOC106293097, LOC106336259, LOC106335999, LOC106318859, LOC106325454, LOC106325700, LOC106330123, LOC106307074, LOC106328038, LOC106303778, LOC106303722, LOC106332790, LOC106318963, LOC106293190, LOC106297107, LOC106316600, LOC106320008, LOC106317425, LOC106326321, LOC106303044,
LOC106316468, LOC106315787, LOC106329984, LOC106339262, LOC106325396, LOC106303226, LOC106326398, LOC106319665, LOC106308327, LOC106342405, LOC106329461, LOC106299457, LOC106321376, LOC106294392, LOC106326684, LOC106303004, LOC106292312, LOC106310923, LOC106295702, LOC106318478, LOC106305634, LOC106307558, LOC106333457, LOC106301461, LOC106338283,
LOC106328773, LOC106326446, LOC106293363, LOC106321501, LOC106327853, LOC106335550, LOC106343191, LOC106340377, LOC106296502, LOC106341980, LOC106337838, LOC106324136, LOC106311583, LOC106338592, LOC106306561, LOC106299961, LOC106330981, LOC106309312, LOC106299865, LOC106344086, LOC106321161, LOC106315103, LOC106297338, LOC106340251, LOC106307776,
LOC106302047, LOC106317423, LOC106293560, LOC106309835, LOC106337751, LOC106314273, LOC106330712, LOC106306811, LOC106304299, LOC106343903, LOC106336987, LOC106344193, LOC106315635, LOC106314999, LOC106328797, LOC106320795, LOC106297613, LOC106307980, LOC106326190, LOC106337205, LOC106339658, LOC106308184, LOC106335005, LOC106305207, LOC106295591,
LOC106294865, LOC106315060, LOC106339502, LOC106326559, LOC106306809, LOC106309464, LOC106326978, LOC106330126, LOC106329945, LOC106343331, LOC106295159, LOC106299646, LOC106333747, LOC106324448, LOC106329585, LOC106306314, LOC106343385, LOC106341508, LOC106334785, LOC106332445, LOC106292653, LOC106293662, LOC106308939, LOC106320557, LOC106333826,
LOC106307654, LOC106308360, LOC106323913, LOC106295371, LOC106321392, LOC106342250, LOC106306866, LOC106337229, LOC106333207, LOC106300814, LOC106309416, LOC106327624, LOC106325099, LOC106321749, LOC106305548, LOC106336553, LOC106322095, LOC106302681, LOC106312143, LOC106313846, LOC106310927, LOC106293308, LOC106298487, LOC106310677, LOC106324880,
LOC106337317, LOC106325809, LOC106315648, LOC106313080, LOC106324909, LOC106296910, LOC106299314, LOC106299790, LOC106315053, LOC106292457, LOC106320356, LOC106345041, LOC106333270, LOC106338663, LOC106313851, LOC106316055, LOC106336223, LOC106339734, LOC106323284, LOC106305215, LOC106334925, LOC106301634, LOC106334444, LOC106316686, LOC106313406,
LOC106331255, LOC106295646, LOC106315876, LOC106316532, LOC106307120, LOC106299416, LOC106339988, LOC106327171, LOC106337880, LOC106325121, LOC106344719, LOC106314740, LOC106333800, LOC106323488, LOC106314710, LOC106294656, LOC106299307, TRNAE-CUC, LOC106296444, LOC106297181, LOC106334963, LOC106325388, LOC106339224, LOC106306080, LOC106307021,
LOC106313907, LOC106304363, LOC106319016, LOC106340913, LOC106336531, LOC106301565, LOC106309750, LOC106331857, LOC106333427, LOC106342106, LOC106295212, LOC106302034, LOC106293389, LOC106296971, TRNAC-GCA, LOC106307774, LOC106313326, LOC106342012, LOC106341768, LOC106342943, LOC106341357, LOC106308374, LOC106297760, LOC106333664, LOC106331938,
LOC106307408, LOC106303376, LOC106311280, LOC106335693, LOC106306493, LOC106292347, LOC106339295, LOC106312318, LOC106302509, LOC106339389
